Folate transport and metabolism - Moschus berezovskii (Chinese forest musk deer)
KEGG pathway mbez04981
Organism: Moschus berezovskii (Chinese forest musk deer) (Eukaryotes > Animals > Mammals > Artiodactyla)
Projected from a reference pathway through KEGG orthologs, so not all of it need apply to this organism.
Class: Organismal Systems > Digestive system

[Genes]
* DHFR (129558294): dihydrofolate reductase [K00287; EC 1.5.1.3]
* MTHFD1 (129563010): C-1-tetrahydrofolate synthase, cytoplasmic [K00288; EC 1.5.1.5, 3.5.4.9, 6.3.4.3]
* 129563603: betaine--homocysteine S-methyltransferase 1 [K00544; EC 2.1.1.5]
* BHMT2 (129563436): S-methylmethionine--homocysteine S-methyltransferase BHMT2 [K00547; EC 2.1.1.10]
* MTR (129555844): methionine synthase isoform X1 [K00548; EC 2.1.1.13]
* TYMS (129549752): thymidylate synthase [K00560; EC 2.1.1.45]
* SHMT2 (129536718): serine hydroxymethyltransferase, mitochondrial isoform X1 [K00600; EC 2.1.2.1]
* SHMT1 (129544214): serine hydroxymethyltransferase, cytosolic isoform X1 [K00600; EC 2.1.2.1]
* 129553796: serine hydroxymethyltransferase, mitochondrial-like [K00600; EC 2.1.2.1]
* FPGS (129539137): folylpolyglutamate synthase, mitochondrial [K01930; EC 6.3.2.17]
* MTHFS (129550350): 5-formyltetrahydrofolate cyclo-ligase [K01934; EC 6.3.3.2]
* 129535896: solute carrier organic anion transporter family, member 1B [K05043]
* ABCC1 (129545404): multidrug resistance-associated protein 1 isoform X1 [K05665; EC 7.6.2.3]
* ABCC2 (129555455): ATP-binding cassette, subfamily C (CFTR/MRP), member 2 [K05666]
* ABCC3 (129544254): ATP-binding cassette, subfamily C (CFTR/MRP), member 3 [K05667]
* ABCC5 (129545281): ATP-binding cassette, subfamily C (CFTR/MRP), member 5 [K05668]
* 129556575: ATP-binding cassette sub-family C member 4-like [K05673]
* ABCG2 (129561576): broad substrate specificity ATP-binding cassette transporter ABCG2 isoform X1 [K05681]
* SLC22A6 (129548447): MFS transporter, OCT family, solute carrier family 22 (organic anion transporter), member 6 [K08203]
* SLC22A8 (129548446): MFS transporter, OCT family, solute carrier family 22 (organic anion transporter), member 8 [K08205]
* FOLR3 (129554628): folate receptor gamma [K13649]
* 129554630: folate receptor beta-like [K13649]
* FOLR1 (129554631): folate receptor alpha [K13649]
* SLCO2B1 (129554674): solute carrier organic anion transporter family, member 2B [K14352]
* FOLH1 (129549083): glutamate carboxypeptidase 2 [K14592; EC 3.4.17.21]
* SLC19A1 (129548674): solute carrier family 19 (folate transporter), member 1 [K14609]
* SLC46A1 (129540622): MFS transporter, PCFT/HCP family, solute carrier family 46 (folate transporter), member 1 [K14613]
* MTHFR (129551542): methylenetetrahydrofolate reductase (NADPH) isoform X1 [K25004; EC 1.5.1.53]
